Carbohydrate-active enzymes of one genome, by CAZy family (locus or protein name [GenBank protein]).
Glycoside Hydrolases (GH) in 9 proteins; GlycosylTransferases (GT) in 46 proteins; Carbohydrate Esterases (CE) in 3 proteins; Carbohydrate-Binding Modules (CBM) in 3 proteins

GH23
  Calni_0494 [ADR18407.1]
  Calni_1365 [ADR19273.1]
  Calni_1386 [ADR19294.1]
  Calni_1362 (fragment) [ADR19270.1]
GH23+CBM50+CBM50
  Calni_0774 [ADR18685.1]
GH57
  Calni_0990 [ADR18901.1]
  Calni_1641 [ADR19548.1]
  Calni_1644 [ADR19551.1]
GH103
  Calni_1025 [ADR18936.1]
GT2
  Calni_0115 [ADR18029.1]
  Calni_0153 [ADR18066.1]
  Calni_0157 [ADR18070.1]
  Calni_1147 [ADR19057.1]
  Calni_1175 [ADR19083.1]
  Calni_1289 [ADR19197.1]
  Calni_1799 [ADR19704.1]
  Calni_1968 [ADR19864.1]
  Calni_1977 [ADR19873.1]
  Calni_0623 [ADR18535.1]
  Calni_1144 [ADR19055.1]
  Calni_1154 [ADR19063.1]
  Calni_1155 [ADR19064.1]
GT4
  Calni_0156 [ADR18069.1]
  Calni_1074 [ADR18985.1]
  Calni_1172 [ADR19080.1]
  Calni_1173 [ADR19081.1]
  Calni_1262 [ADR19170.1]
  Calni_1624 [ADR19531.1]
  Calni_1801 [ADR19706.1]
  Calni_1967 [ADR19863.1]
  Calni_1969 [ADR19865.1]
  Calni_1975 [ADR19871.1]
  Calni_1800 [ADR19705.1]
GT5
  Calni_1709 [ADR19615.1]
GT6
  Calni_1149 [ADR19059.1]
GT9
  Calni_0152 [ADR18065.1]
  Calni_1075 [ADR18986.1]
  Calni_1076 [ADR18987.1]
GT11
  Calni_1148 [ADR19058.1]
  Calni_1151 (fragment) [ADR19061.1]
GT19
  Calni_1459 [ADR19367.1]
GT28
  Calni_1725 [ADR19631.1]
GT30
  Calni_1073 [ADR18984.1]
  Calni_0509 [ADR18422.1]
GT35
  Calni_0992 [ADR18903.1]
GT51
  Calni_0668 [ADR18579.1]
  Calni_1716 [ADR19622.1]
GT66
  Calni_0126 [ADR18040.1]
GT83
  Calni_1291 [ADR19199.1]
  Calni_1293 [ADR19201.1]
GT117
  Calni_0150 [ADR18063.1]
GT119
  Calni_1726 [ADR19632.1]
  Calni_0366 [ADR18279.1]
GT121
  Calni_1077 [ADR18988.1]
GTnc
  Calni_0714 [ADR18625.1]
CE4
  Calni_1004 [ADR18915.1]
  Calni_1261 [ADR19169.1]
CE11
  Calni_0105 [ADR18020.1]
CBM48
  Calni_0018 [ADR17935.1]
CBM50
  Calni_0787 [ADR18698.1]

The entry described above is Calditerrivibrio nitroreducens DSM 19672.